Path2Models BMID000000140574: Valine, leucine and isoleucine degradation
Organism: Acidovorax sp. (strain JS42)
29 reactions and 59 genes.
The model assigns no subsystems; reactions are grouped by the KEGG pathway of their KEGG reaction, so a group may be only a fragment of its pathway. Arrows are two-way because the pipeline did not curate directions.

1. succinyl-CoA:acetoacetate CoA-transferase (MNXR3946_i), EC 2.8.3.5
   acetoacetate + succinyl-CoA(5-) <-> acetoacetyl-CoA(4-) + succinate(2-)  (intracellular)
   Genes: Ajs_1961 or Ajs_1962

2. Acetyl-CoA:acetyl-CoA C-acetyltransferase (MNXR341_i), EC 2.3.1.16, 2.3.1.9
   CoA + acetoacetyl-CoA(4-) <-> 2 acetyl-CoA(4-)  (intracellular)
   Genes: Ajs_0014 or Ajs_0105 or Ajs_0124 or Ajs_1685 or Ajs_1931 or Ajs_2073 or Ajs_2317 or Ajs_3548 or Ajs_3738 or Ajs_3776

3. (S)-3-hydroxy-3-methylglutaryl-CoA acetoacetate-lyase (acetyl-CoA-forming) (MNXR2984_i), EC 4.1.3.4
   acetoacetate + acetyl-CoA(4-) <-> (3S)-3-hydroxy-3-methylglutaryl-CoA(5-)  (intracellular)
   Genes: Ajs_2871 or Ajs_3143 or Ajs_3757 or MetaCyc_GHWE_2913_MONOMER or MetaCyc_GHWE_3185_MONOMER or MetaCyc_GHWE_3805_MONOMER

4. (S)-3-Hydroxy-3-methylglutaryl-CoA hydro-lyase (trans-3-methylglutaconyl-CoA-forming) (MNXR31881_i), EC 4.2.1.18
   H2O + 3-methylglutaconyl-CoA <-> (3S)-3-hydroxy-3-methylglutaryl-CoA(5-)  (intracellular)
   Genes: Ajs_3761 or MetaCyc_GHWE_3809_MONOMER

5. acetyl-CoA:propanoyl-CoA 2-C-acetyltransferase (MNXR342_i), EC 2.3.1.16, 2.3.1.9
   CoA + 2-methylacetoacetyl-CoA(4-) <-> acetyl-CoA(4-) + propionyl-CoA(4-)  (intracellular)
   Genes: Ajs_0595

6. Propanoyl-CoA:carbon-dioxide ligase (ADP-forming) (MNXR4384_i), EC 6.4.1.3
   H(+) + (S)-methylmalonyl-CoA(5-) + ADP + phosphate <-> ATP + bicarbonate + propionyl-CoA(4-)  (intracellular)
   Genes: Ajs_2042 or Ajs_2043

7. 3-Methylcrotonoyl-CoA:carbon-dioxide ligase (ADP-forming) (MNXR35990_i), EC 6.4.1.4
   H(+) + ADP + phosphate + 3-methylglutaconyl-CoA <-> ATP + 3-methylbut-2-enoyl-CoA + bicarbonate  (intracellular)
   Genes: Ajs_3759 or Ajs_3763

8. 3-Hydroxyisopentyl-CoA hydro-lyase (MNXR5605_i), EC 4.2.1.17
   H2O + 3-methylbut-2-enoyl-CoA <-> 3-hydroxyisovaleryl-CoA  (intracellular)
   Genes: Ajs_0107 or Ajs_3623

9. 3-methylbutanoyl-CoA:(acceptor) 2,3-oxidoreductase (MNXR54968_i), EC 1.3.8.4, 1.3.8.7, 1.3.99.10, 1.3.99.3
   H(+) + isovaleryl-CoA + FAD <-> H(+) + FADH2 + 3-methylbut-2-enoyl-CoA  (intracellular)
   Genes: Ajs_3779 or Ajs_0062 or Ajs_0103 or Ajs_0230 or Ajs_0232 or Ajs_1777

10. (S)-Methylmalonate semialdehyde:NAD+ oxidoreductase (CoA-propanoylating) (MNXR3609_i), EC 1.2.1.27
   CoA + NAD(+) + (S)-methylmalonate semialdehyde <-> NADH(2-) + CO(2) + propionyl-CoA(4-)  (intracellular)
   Genes: Ajs_2009 or Ajs_4104

11. R07603 (MNXR60447_i), EC 1.2.4.4
   2 H(+) + (S)-3-methyl-2-oxovalerate + Thiamine diphosphate <-> CO(2) + 2-Methyl-1-hydroxybutyl-TPP  (intracellular)
   Genes: Ajs_1352 or Ajs_1824 or Ajs_2096 or Ajs_2123 or Ajs_2245

12. R07604 (MNXR60448_i), EC 1.2.4.4
   H(+) + [Dihydrolipoyllysine-residue (2-methylpropanoyl)transferase] S-(2-methylbutanoyl)dihydrolipoyllysine + Thiamine diphosphate <-> 2-Methyl-1-hydroxybutyl-TPP + Enzyme N6-(lipoyl)lysine  (intracellular)
   Genes: Ajs_1352 or Ajs_1824 or Ajs_2096 or Ajs_2123 or Ajs_2245

13. enzyme N6-(dihydrolipoyl)lysine:NAD+ oxidoreductase (MNXR60456_i), EC 1.8.1.4
   H(+) + NADH(2-) + Enzyme N6-(lipoyl)lysine <-> dihydrolipoylprotein + NAD(+)  (intracellular)
   Genes: Ajs_1352 or Ajs_1824 or Ajs_2096 or Ajs_2123 or Ajs_2245 or Ajs_1822 or Ajs_1823 or Ajs_1617 or Ajs_2124 or Ajs_2125

14. (S)-2-methylbutanoyl-CoA:enzyme N6-(dihydrolipoyl)lysine S-(2-methylbutanoyl)transferase (MNXR59455_i), EC 2.3.1.168
   dihydrolipoylprotein + 2-methylbutanoyl-CoA <-> CoA + [Dihydrolipoyllysine-residue (2-methylpropanoyl)transferase] S-(2-methylbutanoyl)dihydrolipoyllysine  (intracellular)
   Genes: Ajs_1352 or Ajs_1824 or Ajs_2096 or Ajs_2123 or Ajs_2245

15. (S)-Methylmalonate semialdehyde:NAD+ oxidoreductase (MNXR15472_i), EC 1.2.1.3
   H2O + NAD(+) + (S)-methylmalonate semialdehyde <-> 2 H(+) + NADH(2-) + methylmalonate(2-)  (intracellular)
   Genes: Ajs_1126 or Ajs_1756 or Ajs_1890

16. 3-Hydroxy-2-methylpropanoate:NAD+ oxidoreductase (MNXR2960_i), EC 1.1.1.31, 1.1.1.35
   3-hydroxy-2-isobutyrate + NAD(+) <-> H(+) + NADH(2-) + (S)-methylmalonate semialdehyde  (intracellular)
   Genes: Ajs_0417 or Ajs_2005 or MetaCyc_GHWE_419_MONOMER or MetaCyc_GHWE_2030_MONOMER

17. L-Alanine:3-oxopropanoate aminotransferase (MNXR6030_i), EC 2.6.1.18
   L-alanine zwitterion + (S)-methylmalonate semialdehyde <-> (S)-3-aminoisobutyric acid zwitterion + pyruvate  (intracellular)
   Genes: Ajs_4103

18. L-3-amino-isobutanoate:2-oxoglutarate aminotransferase (MNXR30457_i), EC 2.6.1.22
   2-oxoglutarate + (S)-3-aminoisobutyric acid zwitterion <-> L-glutamate + (S)-methylmalonate semialdehyde  (intracellular)
   Genes: MetaCyc_GHWE_3044_MONOMER

19. L-Valine:2-oxoglutarate aminotransferase (MNXR32586_i), EC 2.6.1.42, 2.6.1.6
   3-methyl-2-oxobutanoate + L-glutamate <-> L-valine zwitterion + 2-oxoglutarate  (intracellular)
   Genes: Ajs_0182 or Ajs_3207 or MetaCyc_GHWE_182_MONOMER

20. L-Isoleucine:2-oxoglutarate aminotransferase (MNXR31743_i), EC 2.6.1.42, 2.6.1.67
   2-oxoglutarate + L-isoleucine zwitterion <-> (S)-3-methyl-2-oxovalerate + L-glutamate  (intracellular)
   Genes: Ajs_0182 or MetaCyc_GHWE_182_MONOMER

21. L-Isoleucine:oxygen oxidoreductase (deaminating) (MNXR5949_i), EC 1.4.3.2
   H2O + L-isoleucine zwitterion + dioxygen <-> NH4(+) + hydrogen peroxide + (S)-3-methyl-2-oxovalerate  (intracellular)
   Genes: Ajs_0182

22. L-leucine:NAD+ oxidoreductase (deaminating) (MNXR5732_i), EC 1.4.1.9
   H(+) + NADH(2-) + NH4(+) + 4-methyl-2-oxopentanoate <-> L-leucine zwitterion + H2O + NAD(+)  (intracellular)
   Genes: Ajs_0182

23. L-Leucine:2-oxoglutarate aminotransferase (MNXR31792_i), EC 2.6.1.42, 2.6.1.6, 2.6.1.67
   4-methyl-2-oxopentanoate + L-glutamate <-> L-leucine zwitterion + 2-oxoglutarate  (intracellular)
   Genes: Ajs_0182 or MetaCyc_GHWE_182_MONOMER

24. L-Valine:NAD+ oxidoreductase(deaminating) (MNXR14818_i), EC 1.4.1.23, 1.4.1.9
   H(+) + NADH(2-) + NH4(+) + 3-methyl-2-oxobutanoate <-> L-valine zwitterion + H2O + NAD(+)  (intracellular)
   Genes: Ajs_0182 or Ajs_3207

25. (2S,3S)-3-Hydroxy-2-methylbutanoyl-CoA hydro-liase (MNXR1873_i), EC 4.2.1.17
   H2O + 2-methylbut-2-enoyl-CoA <-> (2S,3S)-3-hydroxy-2-methylbutanoyl-CoA(4-)  (intracellular)
   Genes: Ajs_0107 or Ajs_3623

26. (R)-Methylmalonyl-CoA CoA-carbonylmutase (MNXR3604_i), EC 5.4.99.2
   succinyl-CoA(5-) <-> (R)-methylmalonyl-CoA(5-)  (intracellular)
   Genes: Ajs_2040

27. (S)-3-Hydroxyisobutyryl-CoA hydro-lyase (MNXR32870_i), EC 4.2.1.17
   H2O + methacrylyl-CoA <-> (S)-3-hydroxyisobutyryl-CoA  (intracellular)
   Genes: Ajs_0107 or Ajs_3623

28. 2-methylpropanoyl-CoA:(acceptor) 2,3-oxidoreductase (MNXR59384_i), EC 1.3.8.1, 1.3.8.7, 1.3.99.-, 1.3.99.12
   AH2 + methacrylyl-CoA <-> isobutyryl-CoA + an oxidized electron acceptor  (intracellular)
   Genes: Ajs_0062 or Ajs_0103 or Ajs_0230 or Ajs_0232 or Ajs_1777 or Ajs_1687

29. (S)-2-methylbutanoyl-CoA:acceptor 2,3-oxidoreductase (MNXR57763_i), EC 1.3.8.1, 1.3.8.7, 1.3.99.12, 1.3.99.2, 1.3.99.3
   AH2 + 2-methylbut-2-enoyl-CoA <-> 2-methylbutanoyl-CoA + an oxidized electron acceptor  (intracellular)
   Genes: Ajs_0062 or Ajs_0103 or Ajs_0230 or Ajs_0232 or Ajs_1777 or Ajs_1687